Organism: Solanum tuberosum
Source: MapMan bin assignment (Mercator4 v7, UniTato)

Phragmoplastin dynamin-like protein *(DRP1) (6):
Soltu.DM.01G000500 Soltu.DM.01G029860 Soltu.DM.01G035090 Soltu.DM.05G020160 Soltu.DM.08G023230 Soltu.DM.10G008460

Regulatory protein *(PHIP1) (1):
Soltu.DM.06G007280

MapMan bin: Cell division > cytokinesis > cell-plate formation > membrane remodelling activity
Identifier: 12.4.2.5
Parent bin: Cell division > cytokinesis > cell-plate formation
Child terms with annotated genes: Cell division > cytokinesis > cell-plate formation > membrane remodelling activity > Phragmoplastin dynamin-like protein *(DRP1) (6); Cell division > cytokinesis > cell-plate formation > membrane remodelling activity > regulatory protein *(PHIP1) (1)
